A KEGG organism pathway
Organism: Sphingomonas sinipercae (Prokaryotes > Bacteria > Alphaproteobacteria > Sphingomonas)
Projected from a reference pathway through KEGG orthologs, so not all of it need apply to this organism.

Genes:
  cysE (G7078_09150): serine O-acetyltransferase [K00640; EC 2.3.1.30]

Name of this pathway: Exopolysaccharide biosynthesis - Sphingomonas sinipercae
KEGG pathway ssin00543
Class: Metabolism > Glycan biosynthesis and metabolism

Extracellular polysaccharides or exopolysaccharides (EPS) are diverse macromolecules synthesized by microorganisms and secreted into the surrounding environment. Major parts of biofilms for bacterial communities are formed by exopolysaccharides, such as colonic acid, alginate, Psl polysaccharide, poly-N-acetyl-glucosamine and vibrio polysaccharide. Other examples of EPSs include amylovoran and stewartan in plant-pathogenic bacteria, as well as industrially used xanthan.
